MapMan bin: Protein biosynthesis > mRNA quality control > NMD Nonsense-Mediated Decay > SMG1C protein kinase complex > component SMG9
Species: Fragaria vesca
Database: MapMan bin assignment (PLAZA 5.0)
Identifier: 17.3.2.2.3
Parent bin: Protein biosynthesis > mRNA quality control > NMD Nonsense-Mediated Decay > SMG1C protein kinase complex

Genes assigned to this bin (1):
- FvH4_7g33920
